A KEGG organism pathway
Organism: Microcystis sp. MC19 (Prokaryotes > Bacteria > Cyanobacteriota > Microcystis)
Projected from a reference pathway through KEGG orthologs, so not all of it need apply to this organism.
Only part of this genome's gene assignments is listed here.

[Reactions]
- Cobalt-factor III => Cobalt-precorrin 4. S-Adenosyl-L-methionine + Cobalt-factor III + Reduced acceptor <=> S-Adenosyl-L-homocysteine + Cobalt-precorrin 4 + Acceptor (R11580, EC 2.1.1.272). Catalysed by cobalt-precorrin 5A hydrolase / cobalt-factor III methyltransferase / precorrin-3B C17-methyltransferase: B5D77_07980.
- Cobalt-precorrin 4 => Cobalt-precorrin 5A. Cobalt-precorrin 4 + S-Adenosyl-L-methionine <=> Cobalt-precorrin 5A + S-Adenosyl-L-homocysteine (R05810, EC 2.1.1.271). Catalysed by precorrin-4/cobalt-precorrin-4 C11-methyltransferase: B5D77_14375.
- Cobalt-precorrin 5A => Cobalt-precorrin 5B. Cobalt-precorrin 5A + H2O <=> Cobalt-precorrin 5B + Acetaldehyde (R07772, EC 3.7.1.12). Catalysed by cobalt-precorrin 5A hydrolase: B5D77_14785; cobalt-precorrin 5A hydrolase / cobalt-factor III methyltransferase / precorrin-3B C17-methyltransferase: B5D77_07980.
- Cobyrinate => Cob(II)yrinate a,c diamide. Cobyrinate + 2 L-Glutamine + 2 ATP + 2 H2O <=> Cob(II)yrinate a,c diamide + 2 L-Glutamate + 2 ADP + 2 Orthophosphate (R05815, EC 6.3.5.11). Catalysed by cobyrinic acid a,c-diamide synthase: B5D77_01470.
- Precorrin 3B => Precorrin 4. S-Adenosyl-L-methionine + Precorrin 3B <=> S-Adenosyl-L-homocysteine + Precorrin 4 (R05180, EC 2.1.1.131). Catalysed by cobalt-precorrin 5A hydrolase / cobalt-factor III methyltransferase / precorrin-3B C17-methyltransferase: B5D77_07980.
- Precorrin 4 => Precorrin 5. S-Adenosyl-L-methionine + Precorrin 4 <=> S-Adenosyl-L-homocysteine + Precorrin 5 (R05181, EC 2.1.1.133). Catalysed by precorrin-4/cobalt-precorrin-4 C11-methyltransferase: B5D77_14375.
- Hydrogenobyrinate => Hydrogenobyrinate a,c diamide. Hydrogenobyrinate + 2 L-Glutamine + 2 ATP + 2 H2O <=> Hydrogenobyrinate a,c diamide + 2 Orthophosphate + 2 L-Glutamate + 2 ADP (R05224, EC 6.3.5.9). Catalysed by cobyrinic acid a,c-diamide synthase: B5D77_01470.
- L-Glutamate => L-Glutamyl-tRNA(Glu). tRNA(Glu) + L-Glutamate + ATP <=> L-Glutamyl-tRNA(Glu) + Diphosphate + AMP (R05578, EC 6.1.1.17). Catalysed by glutamyl-tRNA synthetase: B5D77_06490.
- (S)-4-Amino-5-oxopentanoate => 5-Aminolevulinate. 5-Aminolevulinate <=> (S)-4-Amino-5-oxopentanoate (R02272, EC 5.4.3.8). Catalysed by glutamate-1-semialdehyde 2,1-aminomutase: B5D77_24915.
- N1-(5-Phospho-alpha-D-ribosyl)-5,6-dimethylbenzimidazole => alpha-Ribazole. N1-(5-Phospho-alpha-D-ribosyl)-5,6-dimethylbenzimidazole + H2O <=> alpha-Ribazole + Orthophosphate (R04594, EC 3.1.3.73). Catalysed by alpha-ribazole phosphatase: B5D77_14020.
- Fe2+ => Fe3+. Oxygen + 4 Fe2+ + 4 H+ <=> 4 Fe3+ + 2 H2O (R00078, EC 1.16.3.1). Catalysed by bacterioferritin: B5D77_21305.

Name of this pathway: Porphyrin metabolism - Microcystis sp. MC19
KEGG pathway miq00860
Class: Metabolism > Metabolism of cofactors and vitamins

[Modules complete in this genome]
- Heme biosynthesis, plants and bacteria, glutamate => heme (M00121)
